Protein biosynthesis > aminoacyl-tRNA synthetase activities > glutamyl-tRNA-dependent amidotransferase complex > component GatA
Panicum hallii, MapMan bin assignment (PLAZA 5.0)

Identifier: 17.2.8.1
Parent bin: Protein biosynthesis > aminoacyl-tRNA synthetase activities > glutamyl-tRNA-dependent amidotransferase complex

Genes assigned to this bin (1):
- Pahal.7G311400
